Lipid A biosynthesis in Tellurirhabdus rosea U15T

Genome GCF_026278345.1 (Bacteroidota); 9 of 9 orthologous groups present.

- LpxA, Acyl-[acyl carrier protein]--UDP-N-acetylglucosamine O-acyltransferase (COG1043; EC 2.3.1.129): ORG26_RS01165 (WP_266366583.1, 217 aa), ORG26_RS19030 (WP_266364593.1, 263 aa)
  a (3R)-hydroxyacyl-[ACP] + UDP-N-acetyl-alpha-D-glucosamine = a UDP-3-O-[(3R)-3-hydroxyacyl]-N-acetyl-alpha-D-glucosamine + holo-[ACP]
- LpxC, UDP-3-O-acyl-N-acetylglucosamine deacetylase (COG0774; EC 3.5.1.108): ORG26_RS19035 (WP_266364596.1, 464 aa)
  a UDP-3-O-[(3R)-3-hydroxyacyl]-N-acetyl-alpha-D-glucosamine + H2O = a UDP-3-O-[(3R)-3-hydroxyacyl]-alpha-D-glucosamine + acetate
- LpxD, UDP-3-O-[3-hydroxymyristoyl] glucosamine N-acyltransferase (COG1044; EC 2.3.1.191): ORG26_RS15260 (WP_266363213.1, 298 aa), ORG26_RS15530 (WP_266363318.1, 220 aa), ORG26_RS19040 (WP_266364598.1, 355 aa)
  a UDP-3-O-[(3R)-3-hydroxyacyl]-alpha-D-glucosamine + a (3R)-hydroxyacyl-[ACP] = a UDP-2-N,3-O-bis[(3R)-3-hydroxyacyl]-alpha-D-glucosamine + holo-[ACP] + H(+)
- LpxB, Lipid A disaccharide synthetase (COG0763; EC 2.4.1.182): ORG26_RS21705 (WP_266365582.1, 369 aa)
  a lipid X + a UDP-2-N,3-O-bis[(3R)-3-hydroxyacyl]-alpha-D-glucosamine = a lipid A disaccharide + UDP + H(+)
- LpxK, Tetraacyldisaccharide-1-P 4'-kinase (Lipid A 4'-kinase) (COG1663; EC 2.7.1.130): ORG26_RS18730 (WP_266364483.1, 344 aa)
  a lipid A disaccharide + ATP = a lipid IVA + ADP + H(+)
- KdsA, 3-deoxy-D-manno-octulosonic acid (KDO) 8-phosphate synthase (COG2877; EC 2.5.1.55): ORG26_RS14975 (WP_266363107.1, 269 aa)
  D-arabinose 5-phosphate + phosphoenolpyruvate + H2O = 3-deoxy-alpha-D-manno-2-octulosonate-8-phosphate + phosphate
- KdsB, CMP-2-keto-3-deoxyoctulosonic acid synthetase (COG1212; EC 2.7.7.38): ORG26_RS20160 (WP_266365012.1, 246 aa)
  3-deoxy-alpha-D-manno-oct-2-ulosonate + CTP = CMP-3-deoxy-beta-D-manno-octulosonate + diphosphate
- KdtA, 3-deoxy-D-manno-octulosonic-acid transferase (COG1519; EC 2.4.99.12;EC 2.4.99.13): ORG26_RS07160 (WP_266368014.1, 427 aa)
  a lipid IVA + CMP-3-deoxy-beta-D-manno-octulosonate = an alpha-Kdo-(2->6)-lipid IVA + CMP + H(+); an alpha-Kdo-(2->6)-lipid IVA + CMP-3-deoxy-beta-D-manno-octulosonate = an alpha-Kdo-(2->4)-alpha-Kdo-(2->6)-lipid IVA + CMP + H(+)
- LpxP, Palmitoleoyl-ACP: Kdo2-lipid-IV acyltransferase (COG1560; EC 2.3.1.242): ORG26_RS02530 (WP_266366949.1, 294 aa), ORG26_RS15760 (WP_266363401.1, 375 aa)
  (9Z)-hexadecenoyl-[ACP] + alpha-Kdo-(2->4)-alpha-Kdo-(2->6)-lipid IVA (E. coli) = (9Z)-hexadecenoyl-(Kdo)2-lipid IVA (E. coli) + holo-[ACP]
